EMBL GEMs Methylotenera versatilis 301: Citric Acid Cycle
Organism: Methylotenera versatilis 301
10 reactions and 11 genes.
The model file names no subsystems; reactions are grouped by the subsystem or pathway that their identifiers have in BiGG, VMH, KEGG or MetaCyc, so a group may be only a fragment of its pathway.

- Fumarate + H2O ⇌ L-Malate in the cytosol. Fumarase (EC 4.2.1.2), encoded by WP_013147401.1.
- L-Malate + Ubiquinone-8 → Oxaloacetate + Ubiquinol-8 in the cytosol. Malate dehydrogenase (ubiquinone 8 as acceptor), encoded by WP_013147963.1.
- Acetyl-CoA + H2O + Oxaloacetate → Citrate + CoA + H+ in the cytosol. Citrate synthase (EC 2.3.3.3), encoded by WP_013146807.1.
- Citrate ⇌ Isocitrate in the cytosol. Aconitase (EC 4.2.1.3), encoded by WP_013147403.1.
- Cis-Aconitate + H2O ⇌ Isocitrate in the cytosol. Aconitase (half-reaction B, Isocitrate hydro-lyase) (EC 4.2.1.3), encoded by WP_013147403.1.
- Isocitrate + NADP+ ⇌ 2-Oxoglutarate + CO2 + NADPH in the cytosol. Isocitrate dehydrogenase (NADP) (EC 1.1.1.42), encoded by WP_013147305.1.
- Citrate ⇌ Cis-Aconitate + H2O in the cytosol. Aconitase (half-reaction A, Citrate hydro-lyase) (EC 4.2.1.3), encoded by WP_013147403.1.
- L-Malate + Menaquinone 8 → Menaquinol 8 + Oxaloacetate in the cytosol. Malate dehydrogenase (menaquinone 8 as acceptor), encoded by WP_013147963.1.
- FADH2 + Fumarate → FAD + Succinate in the cytosol. Succinate dehydrogenase (EC 1.3.5.1), encoded by WP_013147394.1 and WP_013147395.1 and WP_013147396.1 and WP_013147397.1.
- ATP + CoA + Succinate ⇌ ADP + Phosphate + Succinyl-CoA in the cytosol. Succinyl-CoA synthetase (ADP-forming) (EC 6.2.1.5), encoded by WP_013147498.1 and WP_013147499.1.

Genes: WP_013147403.1, WP_013146807.1, WP_013147401.1, WP_013147305.1, WP_013147963.1, WP_013147394.1, WP_013147395.1, WP_013147396.1, WP_013147397.1, WP_013147498.1, WP_013147499.1